Lysine Biosynthesis (SMP0383292)

Organism: Escherichia coli K-12
Category: Metabolite Pathway / Metabolic

Summary:
Lysine is biosynthesized from L-aspartic acid. L-Aspartic acid can be incorporated into the cell through various methods: C4 dicarboxylate/orotate:H+ symporter, glutamate/aspartate:H+ symporter GltP, dicarboxylate transporter, C4 dicarboxylate/C4 monocarboxylate transporter DauA, and glutamate/aspartate ABC transporter. L-Aspartic acid is phosphorylated by an ATP-driven aspartate kinase resulting in ADP and L-aspartyl-4-phosphate. L-Aspartyl-4-phosphate is then dehydrogenated through an NADPH-driven aspartate semialdehyde dehydrogenase resulting in a release of phosphate, NADP, and L-aspartic 4-semialdehyde (involved in methionine biosynthesis). L-Aspartic 4-semialdehyde interacts with a pyruvic acid through a 4-hydroxy-tetrahydrodipicolinate synthase resulting in a release of hydrogen ion, water, and (2S,4S)-4-hydroxy-2,3,4,5-tetrahydrodipicolinate. The latter compound is then reduced by an NADPH-driven 4-hydroxy-tetrahydrodipicolinate reductase resulting in a release of water, NADP, and (S)-2,3,4,5-tetrahydrodipicolinate, This compound interacts with succinyl-CoA and water through a tetrahydrodipicolinate succinylase resulting in a release of coenzyme A and N-succinyl-2-amino-6-ketopimelate. This compound interacts with L-glutamic acid through an N-succinyldiaminopimelate aminotransferase resulting in oxoglutaric acid and N-succinyl-L,L-2,6-diaminopimelate. The latter compound is then desuccinylated by reacting with water through an N-succinyl-L-diaminopimelate desuccinylase resulting in a succinic acid and L,L-diaminopimelate. This compound is then isomerized through a diaminopimelate epimerase resulting in a meso-diaminopimelate (involved in peptidoglycan biosynthesis I). This compound is then decarboxylated by a diaminopimelate decarboxylase resulting in a release of carbon dioxide and L-lysine. L-Lysine is then incorporated into the lysine degradation pathway. Lysine also regulates its own biosynthesis by repressing dihydrodipicolinate synthase and also by repressing lysine-sensitive aspartokinase 3. Diaminopielate is a precursor for lysine as well as other cell wall components. Synthesis of lysine starts by converting L-aspartic acid (L-aspartate) to L-Aspartyl-4-phosphate by aspartate kinase. L-Aspartyl-4-phosphate transforms to form L-aspartic 4-semialdehyde (L-aspartate semialdehyde) by aspartate semialdehyde dehydrogenase with NADPH. L-aspartic 4-semialdehyde can start the metabolic pathway of synthesis of methionine as well as synthesis of threonine. Aspartate kinase can be regulated by its end product: L-Lysine.

Reactions among these elements:
1. L-Aspartic acid + Adenosine triphosphate => Adenosine diphosphate + L-Aspartyl-4-phosphate; catalysed by Aspartate kinase (lysC)
2. L-Aspartyl-4-phosphate + NADPH + Hydrogen Ion => Phosphate + NADP + L-aspartic 4-semialdehyde; catalysed by aspartate semialdehyde dehydrogenase (asd)
3. L-aspartic 4-semialdehyde + Pyruvic acid => Hydrogen Ion + Water + (2S,4S)-4-hydroxy-2,3,4,5-tetrahydrodipicolinate; catalysed by 4-hydroxy-tetrahydrodipicolinate synthase (dapA)
4. (2S,4S)-4-hydroxy-2,3,4,5-tetrahydrodipicolinate + Hydrogen Ion + NADPH => Water + NADP + (S)-2,3,4,5-tetrahydrodipicolinate; catalysed by  4-hydroxy-tetrahydrodipicolinate reductase (dapB)
5. (S)-2,3,4,5-tetrahydrodipicolinate + Succinyl-CoA + Water => Coenzyme A + N-Succinyl-2-amino-6-ketopimelate; catalysed by tetrahydrodipicolinate succinylase (dapD)
6. N-Succinyl-2-amino-6-ketopimelate + L-Glutamic acid => N-Succinyl-L,L-2,6-diaminopimelate + Oxoglutaric acid; catalysed by N-succinyldiaminopimelate aminotransferase (argD)
7. N-Succinyl-L,L-2,6-diaminopimelate + Water => Succinic acid + L,L-diaminopimelate; catalysed by N-succinyl-L-diaminopimelate desuccinylase (dapE)
8. L,L-diaminopimelate => meso-diaminopimelate; catalysed by diaminopimelate epimerase (dapF)
9. meso-diaminopimelate + Hydrogen Ion => L-Lysine + Carbon dioxide; catalysed by diaminopimelate decarboxylase (lysA), Diaminopimelate decarboxylase

Proteins:
Dihydrodipicolinate synthase (dapA, P0A6L2); Lysine-sensitive aspartokinase 3 (lysC, P08660); Putative sulfate transporter ychM (dauA, P0AFR2); Anaerobic C4-dicarboxylate transporter dcuC (dcuC, P0ABP3); Anaerobic C4-dicarboxylate transporter dcuB (dcuB, P0ABN9); Proton glutamate symport protein (gltP, P21345); Aerobic C4-dicarboxylate transport protein (dctA, P0A830); Diaminopimelate decarboxylase (lysA, P00861); Aspartate-semialdehyde dehydrogenase (asd, P0A9Q9); Dihydrodipicolinate reductase (dapB, P04036); 2,3,4,5-tetrahydropyridine-2,6-dicarboxylate N-succinyltransferase (dapD, P0A9D8); Acetylornithine/succinyldiaminopimelate aminotransferase (argD, P18335); Succinyl-diaminopimelate desuccinylase (dapE, P0AED7); Diaminopimelate epimerase (dapF, P0A6K1); Glutamate/aspartate transport ATP-binding protein gltL (gltL, P0AAG3); Glutamate/aspartate transport system permease protein gltK (gltK, P0AER5); Glutamate/aspartate transport system permease protein gltJ (gltJ, P0AER3); Glutamate/aspartate periplasmic-binding protein (gltI, P37902); Anaerobic C4-dicarboxylate transporter dcuA (dcuA, P0ABN5)

Genes in the diagram:
ychM

Compounds and other labels in the diagram:
(2S,4S)-4-hydroxy-2,3,4,5-tetrahydrodipicolinate; (S)-2,3,4,5-tetrahydrodipicolinate; Adenosine diphosphate; Adenosine triphosphate; Carbon dioxide; Coenzyme A; Hydrogen Ion; L,L-diaminopimelate; L-aspartic 4-semialdehyde; L-Aspartic acid; L-Aspartyl-4-phosphate; L-Glutamic acid; L-Lysine; meso-diaminopimelate; N-Succinyl-2-amino-6-ketopimelate; N-Succinyl-L,L-2,6-diaminopimelate; NADP; NADPH; Oxoglutaric acid; Phosphate; Pyruvic acid; Succinic acid; Succinyl-CoA; Water

References:
PMID 6350601, PMID 6417111, PMID 6411928, PMID 3003049, PMID 6312411, PMID 8265357, PMID 6143662, PMID 9278503, PMID 16738553, PMID 3514578, PMID 9205837, PMID 6094578, PMID 1630901, PMID 6094577, PMID 8202364, PMID 2199330